KBase model GCF_000147335.1: Pyrimidine metabolism
Organism: Gloeothece verrucosa PCC 7822
38 reactions and 35 genes.
The model file names no subsystems; reactions are grouped by the subsystem or pathway that their identifiers have in BiGG, VMH, KEGG or MetaCyc, so a group may be only a fragment of its pathway.

- H2O + dCMP → Phosphate + Deoxycytidine in the cytosol. 2'-Deoxycytidine 5'-monophosphate phosphohydrolase (EC 3.1.3.-, 3.1.3.5), encoded by CYAN7822_RS11165 and CYAN7822_RS10645.
- H2O + H+ + Deoxycytidine → NH3 + Deoxyuridine in the cytosol. Deoxycytidine aminohydrolase (EC 3.5.4.14, 3.5.4.5), encoded by CYAN7822_RS02955.
- H2O + H+ + Cytosine → NH3 + Uracil in the cytosol. Cytosine aminohydrolase (EC 3.5.4.1), encoded by CYAN7822_RS09260 and CYAN7822_RS24070.
- Uracil + ribose-5-phosphate → H2O + Pseudouridine 5'-phosphate in the cytosol. uracil hydro-lyase (adding D-ribose 5-phosphate;pseudouridine-5'-phosphate-forming) (EC 3.2.-.-, 4.2.1.70), encoded by (CYAN7822_RS24600 and CYAN7822_RS12965) or (CYAN7822_RS09120 and CYAN7822_RS09370 and CYAN7822_RS20670 and CYAN7822_RS16600).
- Uracil + PRPP → PPi + H+ + UMP in the cytosol. UMP:diphosphate phospho-alpha-D-ribosyltransferase (EC 2.4.2.9), encoded by CYAN7822_RS08335.
- H2O + UMP → Phosphate + Uridine in the cytosol. Uridine 5'-monophosphate phosphohydrolase (EC 3.1.3.5), encoded by CYAN7822_RS11165 and CYAN7822_RS10645.
- Phosphate + Uridine ⇌ Uracil + Ribose 1-phosphate in the cytosol. Uridine:phosphate alpha-D-ribosyltransferase (EC 2.4.2.2, 2.4.2.3), encoded by CYAN7822_RS11825 and CYAN7822_RS26260.
- GTP + Uridine ⇌ GDP + H+ + UMP in the cytosol. GTP:uridine 5'-phosphotransferase (EC 2.7.1.48), encoded by CYAN7822_RS20020.
- ATP + Uridine ⇌ ADP + H+ + UMP in the cytosol. ATP:uridine 5'-phosphotransferase (EC 2.7.1.48), encoded by CYAN7822_RS20020.
- ITP + Uridine ⇌ H+ + IDP + UMP in the cytosol. ITP:uridine 5'-phosphotransferase (EC 2.7.1.48), encoded by CYAN7822_RS20020.
- ATP + H+ + UMP → ADP + UDP in the cytosol. ATP:UMP phosphotransferase (EC 2.7.4.14, 2.7.4.22, 2.7.4.4), no gene assigned.
- H2O + H+ + dCMP → NH3 + dUMP in the cytosol. dCMP aminohydrolase (EC 3.5.4.12), encoded by CYAN7822_RS23960.
- H2O + dUMP → Phosphate + Deoxyuridine in the cytosol. 2'-Deoxyuridine 5'-monophosphate phosphohydrolase (EC 3.1.3.5), encoded by (CYAN7822_RS11165 and CYAN7822_RS10645) or (CYAN7822_RS18325 and CYAN7822_RS09560).
- 5-10-Methylenetetrahydrofolate + dUMP → dTMP + Dihydrofolate in the cytosol. 5,10-Methylenetetrahydrofolate:dUMP C-methyltransferase (EC 2.1.1.45), encoded by CYAN7822_RS05020.
- H2O + dTMP → Phosphate + Thymidine in the cytosol. Thymidylate 5'-phosphohydrolase (EC 3.1.3.35, 3.1.3.5), encoded by CYAN7822_RS10645 and CYAN7822_RS11165.
- ATP + H+ + dTMP ⇌ ADP + dTDP in the cytosol. ATP:dTMP phosphotransferase (EC 2.7.4.12, 2.7.4.13, 2.7.4.9), encoded by CYAN7822_RS05025.
- ATP + dTDP ⇌ ADP + TTP in the cytosol. ATP:dTDP phosphotransferase (EC 2.7.4.6), encoded by CYAN7822_RS06640.
- PRPP + Orotate → PPi + H+ + Orotidylic acid in the cytosol. Orotidine-5'-phosphate:diphosphate phospho-alpha-D-ribosyl-transferase (EC 2.4.2.10), encoded by CYAN7822_RS24060 and CYAN7822_RS25630.
- H+ + Orotidylic acid → CO2 + UMP in the cytosol. orotidine-5'-phosphate carboxy-lyase (UMP-forming) (EC 4.1.1.23), encoded by CYAN7822_RS25630 and CYAN7822_RS12000.
- H2O + S-Dihydroorotate ⇌ H+ + N-Carbamoyl-L-aspartate in the cytosol. (S)-Dihydroorotate amidohydrolase (EC 3.5.2.3), encoded by CYAN7822_RS20260 and CYAN7822_RS07260.
- H2O + CMP → Phosphate + Cytidine in the cytosol. Cytidine-5'-monophosphate phosphohydrolase (EC 3.1.3.5, 3.1.3.91), encoded by CYAN7822_RS11165 and CYAN7822_RS10645.
- GTP + Cytidine ⇌ GDP + CMP + H+ in the cytosol. GTP:cytidine 5'-phosphotransferase (EC 2.7.1.-, 2.7.1.48), encoded by CYAN7822_RS20020.
- ATP + Cytidine ⇌ ADP + CMP + H+ in the cytosol. ATP:cytidine 5'-phosphotransferase (EC 2.7.1.-, 2.7.1.213, 2.7.1.48), encoded by CYAN7822_RS20020.
- UTP + Cytidine ⇌ UDP + CMP + H+ in the cytosol. UTP:cytidine 5'-phosphotransferase (EC 2.7.1.48), encoded by CYAN7822_RS20020.
- H2O + H+ + Cytidine → NH3 + Uridine in the cytosol. Cytidine aminohydrolase (EC 3.5.4.5), encoded by CYAN7822_RS02955.
- H2O + H+ + 5-Methylcytosine → NH3 + Thymine in the cytosol. 5-Methylcytosine aminohydrolase (EC 3.5.4.1), encoded by CYAN7822_RS09260 and CYAN7822_RS24070.
- H2O + 2 ATP + L-Glutamine + H2CO3 → 2 ADP + Phosphate + L-Glutamate + 2 H+ + Carbamoylphosphate in the cytosol. hydrogen-carbonate:L-glutamine amido-ligase (ADP-forming, carbamate-phosphorylating) (EC 6.3.5.5), encoded by CYAN7822_RS15535 and CYAN7822_RS03730.
- L-Aspartate + Carbamoylphosphate → Phosphate + H+ + N-Carbamoyl-L-aspartate in the cytosol. Carbamoyl-phosphate:L-aspartate carbamoyltransferase (EC 2.1.3.2), encoded by CYAN7822_RS04025.
- ATP + CDP ⇌ ADP + CTP in the cytosol. ATP:CDP phosphotransferase (EC 2.7.4.6), encoded by CYAN7822_RS06640.
- ATP + NH3 + UTP ⇌ ADP + Phosphate + CTP + 2 H+ in the cytosol. UTP:ammonia ligase(ADP-forming) (EC 6.3.4.2), encoded by CYAN7822_RS25065.
- ATP + UDP ⇌ ADP + UTP in the cytosol. ATP:UDP phosphotransferase (EC 2.7.4.6), encoded by CYAN7822_RS06640.
- H2O + ATP + L-Glutamine + UTP → ADP + Phosphate + L-Glutamate + CTP + 2 H+ in the cytosol. UTP:L-glutamine amido-ligase (ADP-forming) (EC 6.3.4.2), encoded by CYAN7822_RS25065.
- ATP + dCDP ⇌ ADP + dCTP in the cytosol. ATP:dCDP phosphotransferase (EC 2.7.4.6), encoded by CYAN7822_RS06640.
- ATP + dUDP ⇌ ADP + dUTP in the cytosol. ATP:dUDP phosphotransferase (EC 2.7.4.6), encoded by CYAN7822_RS06640.
- H2O + dUTP → PPi + 2 H+ + dUMP in the cytosol. dUTP nucleotidohydrolase (EC 3.6.1.19, 3.6.1.23), encoded by CYAN7822_RS05015.
- CDP + trdrd → H2O + dCDP + trdox in the cytosol. 2'-Deoxycytidine diphosphate:oxidized-thioredoxin 2'-oxidoreductase (EC 1.17.4.1), encoded by CYAN7822_RS07055 or CYAN7822_RS07045.
- NADPH + H+ + trdox ⇌ NADP + trdrd in the cytosol. NADPH:oxidized-thioredoxin oxidoreductase (EC 1.6.4.5, 1.8.1.9), encoded by CYAN7822_RS08840 and CYAN7822_RS29355.
- UDP + trdrd → H2O + dUDP + trdox in the cytosol. 2'-Deoxyuridine 5'-diphosphate:oxidized-thioredoxin 2'-oxidoreductase (EC 1.17.4.1), encoded by CYAN7822_RS07055 or CYAN7822_RS07045.

Genes: CYAN7822_RS06640, CYAN7822_RS11165, CYAN7822_RS10645, CYAN7822_RS25630, CYAN7822_RS12000, CYAN7822_RS09260, CYAN7822_RS24070, CYAN7822_RS23960, CYAN7822_RS24060, CYAN7822_RS20260, CYAN7822_RS07260, CYAN7822_RS20020, CYAN7822_RS24600, CYAN7822_RS12965, CYAN7822_RS09120, CYAN7822_RS09370, CYAN7822_RS20670, CYAN7822_RS16600, CYAN7822_RS08335, CYAN7822_RS25065, CYAN7822_RS04025, CYAN7822_RS15535, CYAN7822_RS03730, CYAN7822_RS11825, CYAN7822_RS26260, CYAN7822_RS02955, CYAN7822_RS07055, CYAN7822_RS07045, CYAN7822_RS18325, CYAN7822_RS09560, CYAN7822_RS05015, CYAN7822_RS05025, CYAN7822_RS08840, CYAN7822_RS29355, CYAN7822_RS05020